LPS lipid A biosynthesis in Flavobacterium agri

Class: Bacterial outer membrane biogenesis. Proteins placed by automatic annotation (unreviewed entries).

Member: UDP-3-O-(3-hydroxymyristoyl)glucosamine N-acyltransferase (EC 2.3.1.191). Genes: lpxD (HZF10_03155, A0A7Y9C509)
  a UDP-3-O-[(3R)-3-hydroxyacyl]-alpha-D-glucosamine + a (3R)-hydroxyacyl-[ACP] = a UDP-2-N,3-O-bis[(3R)-3-hydroxyacyl]-alpha-D-glucosamine + holo-[ACP] + H(+) [RHEA:53836]
